Non-phosphorylated Entner-Doudoroff pathway in Candidatus Roizmanbacteria bacterium

Genome GCA_016700135.1 (Other_Bacteria); 1 of 11 orthologous groups present.

- GntF, Gluconate kinase (COG1070; EC 2.7.1.12): IPM65_04950 (QQS43472.1, 470 aa)
Not found in this genome: Gdh (COG1063), Gld (COG2303), Gnl (COG3386), GntK (COG3265), Gad (COG4948), CutA (COG1529), CutB (COG1319), CutC (COG2080), GckA (COG2379), GarK (COG1929)
